# Secondary bile acid biosynthesis - Lactobacillus gasseri ATCC 33323
KEGG pathway lga00121
Organism: Lactobacillus gasseri ATCC 33323 (Prokaryotes > Bacteria > Bacilli > Lactobacillus)
Genes are placed on KEGG's reference pathway by orthology. The organism may not use every step.
Class: Metabolism > Lipid metabolism

Genes
- LGAS_0054: Conjugated bile salt hydrolase related amidase [K01442; EC 3.5.1.24]
- LGAS_0959: Penicillin V acylase related amidase [K01442; EC 3.5.1.24]
